Organism: Pseudohongiella acticola. Proteins placed by automatic annotation (unreviewed entries).

Member: phosphogluconate dehydratase (EC 4.2.1.12). Genes: edd (PHACT_01080, A0A1E8CN25)
  6-phospho-D-gluconate = 2-dehydro-3-deoxy-6-phospho-D-gluconate + H2O [RHEA:17277]

Pathway: Entner-Doudoroff pathway (carbohydrate metabolism) in Pseudohongiella acticola.
